Fatty acid beta-oxidation in Puma concolor

Class: Lipid metabolism. Proteins placed by automatic annotation (unreviewed entries).

Member: carnitine O-palmitoyltransferase (EC 2.3.1.21). Genes: CPT1B (A0A6P6I3Y3)
  (R)-carnitine + hexadecanoyl-CoA = O-hexadecanoyl-(R)-carnitine + CoA [RHEA:12661]
Member: enoyl-CoA hydratase (EC 4.2.1.17); long-chain-3-hydroxyacyl-CoA dehydrogenase (EC 1.1.1.211). Genes: HADHA (A0A6P6I484)
  a (3S)-3-hydroxyacyl-CoA = a (2E)-enoyl-CoA + H2O [RHEA:16105]
  a 4-saturated-(3S)-3-hydroxyacyl-CoA = a (3E)-enoyl-CoA + H2O [RHEA:20724]
  (3S)-hydroxyhexadecanoyl-CoA + NAD(+) = 3-oxohexadecanoyl-CoA + NADH + H(+) [RHEA:31159]
  (3S)-hydroxydecanoyl-CoA + NAD(+) = 3-oxodecanoyl-CoA + NADH + H(+) [RHEA:31187]
  (3S)-hydroxyhexadecanoyl-CoA = (2E)-hexadecenoyl-CoA + H2O [RHEA:31163]
  (3S)-hydroxyoctanoyl-CoA + NAD(+) = 3-oxooctanoyl-CoA + NADH + H(+) [RHEA:31195]
  (3S)-3-hydroxydodecanoyl-CoA + NAD(+) = 3-oxododecanoyl-CoA + NADH + H(+) [RHEA:31179]
  (3S)-hydroxytetradecanoyl-CoA + NAD(+) = 3-oxotetradecanoyl-CoA + NADH + H(+) [RHEA:31167]
  (3S)-hydroxyoctanoyl-CoA = (2E)-octenoyl-CoA + H2O [RHEA:31199]
  (3S)-3-hydroxydodecanoyl-CoA = (2E)-dodecenoyl-CoA + H2O [RHEA:31075]
  1'-[1,2-di-(9Z,12Z-octadecadienoyl)-sn-glycero-3-phospho]-3'-[1-(9Z,12Z-octadecadienoyl)-sn-glycero-3-phospho]-glycerol + (9Z,12Z)-octadecadienoyl-CoA = 1',3'-bis-[1,2-di-(9Z,12Z-octadecadienoyl)-sn-glycero-3-phospho]-glycerol + CoA [RHEA:43672]
  a long-chain (3S)-3-hydroxy fatty acyl-CoA + NAD(+) = a long-chain 3-oxo-fatty acyl-CoA + NADH + H(+) [RHEA:52656]
  1'-[1,2-di-(9Z,12Z-octadecadienoyl)-sn-glycero-3-phospho]-3'-[1-(9Z,12Z-octadecadienoyl)-sn-glycero-3-phospho]-glycerol + (9Z)-octadecenoyl-CoA = 1'-[1,2-di-(9Z,12Z-octadecadienoyl)-sn-glycero-3-phospho]-3'-[1-(9Z,12Z-octadecadienoyl)-2-(9Z-octadecenoyl)-sn-glycero-3-phospho]-glycerol + CoA [RHEA:43676]
  1'-[1,2-di-(9Z,12Z-octadecadienoyl)-sn-glycero-3-phospho]-3'-[1-(9Z,12Z-octadecadienoyl)-sn-glycero-3-phospho]-glycerol + hexadecanoyl-CoA = 1'-[1,2-di-(9Z,12Z-octadecadienoyl)-sn-glycero-3-phospho]-3'-[1-(9Z,12Z-octadecadienoyl)-2-hexadecanoyl-sn-glycero-3-phospho]-glycerol + CoA [RHEA:43680]
Member: carnitine O-octanoyltransferase (EC 2.3.1.137). Genes: CROT (A0A6P6IAT7)
  octanoyl-CoA + (R)-carnitine = O-octanoyl-(R)-carnitine + CoA [RHEA:17177]
  4,8-dimethylnonanoyl-CoA + (R)-carnitine = O-4,8-dimethylnonanoyl-(R)-carnitine + CoA [RHEA:44860]
Member: 3-hydroxyacyl-CoA dehydrogenase (EC 1.1.1.35); enoyl-CoA hydratase (EC 4.2.1.17); Delta(3)-Delta(2)-enoyl-CoA isomerase (EC 5.3.3.8). Genes: EHHADH (A0A6P6H1P4)
  a (3S)-3-hydroxyacyl-CoA + NAD(+) = a 3-oxoacyl-CoA + NADH + H(+) [RHEA:22432]
  a 4-saturated-(3S)-3-hydroxyacyl-CoA = a (3E)-enoyl-CoA + H2O [RHEA:20724]
  a (3E)-enoyl-CoA = a 4-saturated (2E)-enoyl-CoA [RHEA:45228]
  a (3Z)-enoyl-CoA = a 4-saturated (2E)-enoyl-CoA [RHEA:45900]
  (3S)-hydroxyhexadecanoyl-CoA + NAD(+) = 3-oxohexadecanoyl-CoA + NADH + H(+) [RHEA:31159]
  (3S)-hydroxyhexanoyl-CoA = (2E)-hexenoyl-CoA + H2O [RHEA:30547]
  (3S)-hydroxydecanoyl-CoA = (2E)-decenoyl-CoA + H2O [RHEA:31191]
  (3S)-hydroxydecanoyl-CoA + NAD(+) = 3-oxodecanoyl-CoA + NADH + H(+) [RHEA:31187]
  (3E)-decenoyl-CoA = (2E)-decenoyl-CoA [RHEA:45752]
  (3E)-hexenoyl-CoA = (2E)-hexenoyl-CoA [RHEA:45736]
  (3S)-hydroxyhexadecanoyl-CoA = (2E)-hexadecenoyl-CoA + H2O [RHEA:31163]
  (3Z)-hexenoyl-CoA = (2E)-hexenoyl-CoA [RHEA:45748]
  (3E,5Z)-octadienoyl-CoA = (2E,5Z)-octadienoyl-CoA [RHEA:49932]
  (3E,5Z)-tetradecadienoyl-CoA = (2E,5Z)-tetradecadienoyl-CoA [RHEA:47464]
  (3S)-hydroxyhexadecanedioyl-CoA + NAD(+) = 3-oxohexadecanedioyl-CoA + NADH + H(+) [RHEA:40267]
  (2S,3S)-3-hydroxy-2-methylbutanoyl-CoA = (2E)-2-methylbut-2-enoyl-CoA + H2O [RHEA:31119]
  (2E)-hexadecenedioyl-CoA + H2O = (3S)-hydroxyhexadecanedioyl-CoA [RHEA:40259]
Member: enoyl-CoA hydratase 2 (EC 4.2.1.119); (3R)-hydroxyacyl-CoA dehydrogenase (EC 1.1.1.n12); 3alpha,7alpha,12alpha-trihydroxy-5beta-cholest-24-enoyl-CoA hydratase (EC 4.2.1.107). Genes: HSD17B4 (A0A6P6HYQ2)
  a (3R)-3-hydroxyacyl-CoA = a (2E)-enoyl-CoA + H2O [RHEA:26526]
  a (3R)-3-hydroxyacyl-CoA + NAD(+) = a 3-oxoacyl-CoA + NADH + H(+) [RHEA:32711]
  (3R)-3-hydroxydecanoyl-CoA + NAD(+) = 3-oxodecanoyl-CoA + NADH + H(+) [RHEA:45832]
  (3R)-hydroxyhexadecanedioyl-CoA + NAD(+) = 3-oxohexadecanedioyl-CoA + NADH + H(+) [RHEA:40263]
  (3R)-hydroxyoctanoyl-CoA + NAD(+) = 3-oxooctanoyl-CoA + NADH + H(+) [RHEA:40191]
  (24R,25R)-3alpha,7alpha,12alpha,24-tetrahydroxy-5beta-cholestan-26-oyl-CoA + NAD(+) = 3alpha,7alpha,12alpha-trihydroxy-24-oxo-5beta-cholestan-26-oyl-CoA + NADH + H(+) [RHEA:47088]
  (2E)-octenoyl-CoA + H2O = (3R)-hydroxyoctanoyl-CoA [RHEA:40187]
  (24R,25R)-3alpha,7alpha,12alpha,24-tetrahydroxy-5beta-cholestan-26-oyl-CoA = (24E)-3alpha,7alpha,12alpha-trihydroxy-5beta-cholest-24-en-26-oyl-CoA + H2O [RHEA:18933]
  (3R)-hydroxyhexadecanoyl-CoA + NAD(+) = 3-oxohexadecanoyl-CoA + NADH + H(+) [RHEA:40243]
  (3R)-hydroxyhexadecanoyl-CoA = (2E)-hexadecenoyl-CoA + H2O [RHEA:39159]
  (3R)-3-hydroxydecanoyl-CoA = (2E)-decenoyl-CoA + H2O [RHEA:45992]
  (2E)-hexadecenedioyl-CoA + H2O = (3R)-hydroxyhexadecanedioyl-CoA [RHEA:40255]
Member. Genes: CRAT (A0A6P6H1Y9), CHAT (A0A6P6HEW2)
  4,8-dimethylnonanoyl-CoA + (R)-carnitine = O-4,8-dimethylnonanoyl-(R)-carnitine + CoA [RHEA:44860]
Other members. Genes: CPT1C (A0A6P6H331), ECH1 (A0A6P6H4F5), CPT1A (A0A6P6H6Q3)
